A KEGG organism pathway
Organism: Rousettus aegyptiacus (Egyptian rousette) (Eukaryotes > Animals > Mammals > Chiroptera)
Derived from the reference map by orthology, which does not show that the pathway is active here.

## Interactions and regulation (reference wiring, genes placed by orthology)
Key: -> activation, -| inhibition, => induced expression, =| repressed expression, --- binding, -+- dissociation, ..> indirect effect, -/- lost interaction, ... state change.
TGFA -> EGFR
EGFR -> SHC1 group (SHC1, SHC2, SHC3, SHC4); PIK3CB group (PIK3CB, PIK3CA, PIK3CD, PIK3R1, PIK3R2, 107517899 [PIK3R1_2_3])
EGFR -> PLCG1/PLCG2 (indirect effect)
SHC1 group -> GRB2
GRB2 -> SOS2/SOS1
SOS2/SOS1 -> HRAS/KRAS/NRAS
HRAS/KRAS/NRAS -> ARAF/BRAF/RAF1
ARAF/BRAF/RAF1 -> MAP2K1/MAP2K2 (phosphorylation)
MAP2K1/MAP2K2 -> MAPK1/MAPK3 (phosphorylation)
PLCG1/PLCG2 -> D-myo-Inositol 1,4,5-trisphosphate; Diacylglycerol
Diacylglycerol -> PRKCA/PRKCB/PRKCG
PRKCA/PRKCB/PRKCG -> ELK1
PIK3CB group -> Phosphatidylinositol-3,4,5-trisphosphate
Phosphatidylinositol-3,4,5-trisphosphate -> AKT1/AKT3/AKT2
AKT1/AKT3/AKT2 -> MTOR (indirect effect)
AKT1/AKT3/AKT2 -| BAD
BAD -| BCL2L1
MTOR -> RPS6KB2/RPS6KB1
Calcium cation -> PRKCA/PRKCB/PRKCG
RB1 -/- E2F1/E2F2/E2F3
IGF2 -> IGF1R
IGF1R -> SHC1 group; PIK3CB group
TERT -> DNA
PTEN -/- Phosphatidylinositol-3,4,5-trisphosphate
TP53 -/- CDKN1A; GADD45G/GADD45B/GADD45A; BAX; BAK1; DDB2; POLK
CDKN2A -/- the complex of CDK4/CDK6 + CCND1
the complex of CDK4/CDK6 + CCND1 phosphorylates RB1
RB1 -+- E2F1/E2F2/E2F3
TGFB1/TGFB2/TGFB3 -> the complex of TGFBR1 + TGFBR2
the complex of TGFBR1 + TGFBR2 -/- SMAD2/SMAD3
SMAD2/SMAD3 --- SMAD4
WNT1 group (WNT1, WNT2B, WNT2, WNT3, WNT3A, WNT4, WNT5B, WNT5A, WNT6, WNT7A, WNT7B, WNT8B, WNT8A, WNT9B, WNT9A, WNT10B, WNT10A, WNT11, WNT16) -> the complex of LRP5/LRP6 + FZD1 group (FZD1, FZD7, FZD2, FZD3, FZD4, FZD8, FZD5, FZD6, FZD10, FZD9)
FZD1 group -> DVL3/DVL2/DVL1
DVL3/DVL2/DVL1 --- FRAT1/FRAT2
DVL3/DVL2/DVL1 -| GSK3B
Superoxide -| KEAP1
KEAP1 -| NFE2L2
Acrolein -| KEAP1
Hydroperoxyl radical -| KEAP1
4-Hydroxynonenal -| KEAP1
the complex of AXIN1/AXIN2 + APC2/APC + GSK3B -| the complex of CSNK1A1 + CTNNB1 (phosphorylation)
Hydrogen peroxide -| KEAP1
Nitric oxide -| KEAP1
CTNNB1 -> TCF7 group (TCF7, TCF7L1, TCF7L2, LEF1)
TCF7 group => MYC; CCND1
Hydroxyl radical -| KEAP1
NFE2L2 => HMOX1; NQO1/107514970 [NQO1]; MGST1 group (MGST1, MGST3, GSTA4, MGST2, GSTO2, GSTO1, GSTM4, GSTM3, GSTP1, 107500672 [GST], 107500673 [GST], 107500690 [GST], 107500691 [GST], 107510407 [GST], 107515253 [GST], 107515255 [GST], 107516162 [GST], 107499218 [GSTP], 107503958 [GSTP]); TXNRD3/TXNRD2/107501156 [TXNRD]
HGF -> MET
MET -> GRB2; GAB1
GAB1 -> PIK3CB group
AKT1/AKT3/AKT2 -| BAD (phosphorylation)
the complex of ARID1A/ARID1B + ACTB/ACTG1 + PHF10/DPF3/DPF1 + ACTL6A/ACTL6B/107501649 [ACTL6A] + SMARCD2/SMARCD1/SMARCD3 + SMARCE1 --- the complex of SMARCB1 + SMARCC1/SMARCC2 + SMARCA4/SMARCA2
the complex of SMARCB1 + SMARCC1/SMARCC2 + SMARCA4/SMARCA2 --- the complex of ARID2 + PBRM1 + SMARCE1 + BRD7 + ACTB/ACTG1 + ACTL6A/ACTL6B/107501649 [ACTL6A] + SMARCD2/SMARCD1/SMARCD3 + PHF10/DPF3/DPF1

## Genes
WNT2B (107499803): protein Wnt-2b isoform X2 [K00182]
WNT2 (107505364): protein Wnt-2 isoform X4 [K00182]
WNT3 (107508173): proto-oncogene Wnt-3 [K00312]
WNT3A (107509667): protein Wnt-3a [K00312]
NQO1 (107511925): NAD(P)H dehydrogenase [quinone] 1 [K00355; EC 1.6.5.2]
107514970: NAD(P)H dehydrogenase [quinone] 1-like [K00355; EC 1.6.5.2]
WNT4 (107513057): protein Wnt-4 isoform X1 [K00408]
WNT5B (107500582): protein Wnt-5b isoform X2 [K00444]
WNT5A (107503411): protein Wnt-5a [K00444]
WNT6 (107516780): protein Wnt-6 isoform X1 [K00445]
HMOX1 (107519297): heme oxygenase 1 [K00510; EC 1.14.14.18]
WNT7A (107502411): protein Wnt-7a [K00572]
WNT7B (107505517): protein Wnt-7b isoform X1 [K00572]
WNT8B (107499773): protein Wnt-8b [K00714]
WNT8A (107518710): protein Wnt-8a [K00714]
107500672: LOW QUALITY PROTEIN: glutathione S-transferase theta-2-like [K00799; EC 2.5.1.18]
107500673: glutathione S-transferase theta-4 [K00799; EC 2.5.1.18]
107500690: glutathione S-transferase theta-1-like [K00799; EC 2.5.1.18]
107500691: glutathione S-transferase theta-1 isoform X1 [K00799; EC 2.5.1.18]
MGST1 (107508627): microsomal glutathione S-transferase 1 [K00799; EC 2.5.1.18]
107510407: glutathione S-transferase A2-like [K00799; EC 2.5.1.18]
MGST3 (107512744): microsomal glutathione S-transferase 3 [K00799; EC 2.5.1.18]
107515253: glutathione S-transferase A2-like [K00799; EC 2.5.1.18]
107515255: glutathione S-transferase A4 [K00799; EC 2.5.1.18]
GSTA4 (107515257): glutathione S-transferase A4 isoform X1 [K00799; EC 2.5.1.18]
MGST2 (107515338): microsomal glutathione S-transferase 2 isoform X1 [K00799; EC 2.5.1.18]
GSTO2 (107515543): glutathione S-transferase omega-2 [K00799; EC 2.5.1.18]
GSTO1 (107515544): glutathione S-transferase omega-1 [K00799; EC 2.5.1.18]
GSTM4 (107516161): glutathione S-transferase Mu 1 [K00799; EC 2.5.1.18]
107516162: glutathione S-transferase Mu 1-like [K00799; EC 2.5.1.18]
GSTM3 (107516169): glutathione S-transferase Mu 3-like [K00799; EC 2.5.1.18]
PIK3CB (107513958): phosphatidylinositol 4,5-bisphosphate 3-kinase catalytic subunit beta isoform isoform X1 [K00922; EC 2.7.1.153]
PIK3CA (107517828): phosphatidylinositol 4,5-bisphosphate 3-kinase catalytic subunit alpha isoform [K00922; EC 2.7.1.153]
PIK3CD (107520152): phosphatidylinositol 4,5-bisphosphate 3-kinase catalytic subunit delta isoform isoform X1 [K00922; EC 2.7.1.153]
WNT9B (107508172): protein Wnt-9b [K01064]
WNT9A (107509675): protein Wnt-9a [K01064]
PTEN (107501760): phosphatidylinositol 3,4,5-trisphosphate 3-phosphatase and dual-specificity protein phosphatase PTEN isoform X2 [K01110; EC 3.1.3.16, 3.1.3.48, 3.1.3.67]
PLCG1 (107506741): 1-phosphatidylinositol 4,5-bisphosphate phosphodiesterase gamma-1 isoform X1 [K01116; EC 3.1.4.11]
WNT10B (107514289): protein Wnt-10b [K01357]
WNT10A (107516694): protein Wnt-10a [K01357]
WNT11 (107519202): protein Wnt-11 [K01384]
WNT16 (107500238): protein Wnt-16 [K01558]
APC2 (107500934): adenomatous polyposis coli protein 2 isoform X1 [K02085]
APC (107512008): adenomatous polyposis coli protein isoform X1 [K02085]
CDK4 (107501504): cyclin-dependent kinase 4 isoform X1 [K02089; EC 2.7.11.22]
CDK6 (107519055): cyclin-dependent kinase 6 [K02091; EC 2.7.11.22]
CTNNB1 (107519993): catenin beta-1 [K02105]
AXIN1 (107506131): axin-1 isoform X1 [K02157]
BAD (107497091): bcl2-associated agonist of cell death [K02158]
BAX (107498831): apoptosis regulator BAX isoform X1 [K02159]
FZD2 (107508108): frizzled-2 [K02235]
FZD3 (107510778): frizzled-3 isoform X1 [K02329]
DVL3 (107507013): segment polarity protein dishevelled homolog DVL-3 isoform X3 [K02353]
DVL2 (107509513): segment polarity protein dishevelled homolog DVL-2 isoform X1 [K02353]
DVL1 (107510646): segment polarity protein dishevelled homolog DVL-1 isoform X1 [K02353]
FZD4 (107518567): frizzled-4 [K02354]
FZD8 (107505121): frizzled-8 [K02375]
FZD5 (107505167): frizzled-5 [K02375]
FZD6 (107512212): frizzled-6 isoform X2 [K02376]
FZD1 (107500880): frizzled-1 [K02432]
FZD7 (107519374): frizzled-7 [K02432]
TCF7 (107506797): transcription factor 7 isoform X1 [K02620]
PIK3R1 (107498704): phosphatidylinositol 3-kinase regulatory subunit alpha isoform X1 [K02649]
107517899: phosphoinositide-3-kinase regulatory subunit alpha/beta/delta [K02649]
PIK3R2 (107521668): phosphatidylinositol 3-kinase regulatory subunit beta isoform X1 [K02649]
PRKCA (107510307): protein kinase C alpha type isoform X1 [K02677; EC 2.7.11.13]
HRAS (107507127): GTPase HRas isoform X1 [K02833]
FZD10 (107511534): frizzled-10 [K02842]
FZD9 (107511767): frizzled-9 [K02842]
LRP5 (107503467): low-density lipoprotein receptor-related protein 5 isoform X1 [K03068]
LRP6 (107516546): low-density lipoprotein receptor-related protein 6 isoform X1 [K03068]
FRAT1 (107520415): proto-oncogene FRAT1 [K03069]
GSK3B (107517741): glycogen synthase kinase-3 beta isoform X1 [K03083; EC 2.7.11.26]
FRAT2 (107520416): GSK-3-binding protein FRAT2 [K03096]
SOS2 (107511436): son of sevenless homolog 2 [K03099]
SOS1 (107519446): son of sevenless homolog 1 isoform X1 [K03099]
WNT1 (107514294): proto-oncogene Wnt-1 [K03209]
POLK (107506450): DNA polymerase kappa isoform X1 [K03511; EC 2.7.7.7]
EGFR (107498193): epidermal growth factor receptor isoform X1 [K04361; EC 2.7.10.1]
GRB2 (107503781): growth factor receptor-bound protein 2 [K04364]
BRAF (107504052): serine/threonine-protein kinase B-raf isoform X2 [K04365; EC 2.7.11.1]
RAF1 (107519729): RAF proto-oncogene serine/threonine-protein kinase isoform X1 [K04366; EC 2.7.11.1]
MAP2K1 (107508942): dual specificity mitogen-activated protein kinase kinase 1 isoform X1 [K04368; EC 2.7.12.2]
MAP2K2 (107510634): dual specificity mitogen-activated protein kinase kinase 2 isoform X1 [K04369; EC 2.7.12.2]
MAPK1 (107497830): mitogen-activated protein kinase 1 [K04371; EC 2.7.11.24]
MAPK3 (107515836): mitogen-activated protein kinase 3 isoform X1 [K04371; EC 2.7.11.24]
ELK1 (107509357): ETS domain-containing protein Elk-1 [K04375]
MYC (107506202): myc proto-oncogene protein [K04377]
AXIN2 (107510301): axin-2 isoform X1 [K04385]
TGFBR2 (107508791): TGF-beta receptor type-2 [K04388; EC 2.7.11.30]
GADD45G (107499083): growth arrest and DNA damage-inducible protein GADD45 gamma [K04402]
GADD45B (107520147): growth arrest and DNA damage-inducible protein GADD45 beta [K04402]
GADD45A (107520573): growth arrest and DNA damage-inducible protein GADD45 alpha [K04402]
TP53 (107515689): cellular tumor antigen p53 isoform X1 [K04451]
AKT1 (107498395): RAC-alpha serine/threonine-protein kinase [K04456; EC 2.7.11.1]
AKT3 (107513978): RAC-gamma serine/threonine-protein kinase isoform X1 [K04456; EC 2.7.11.1]
AKT2 (107521783): RAC-beta serine/threonine-protein kinase isoform X1 [K04456; EC 2.7.11.1]
TCF7L1 (107506285): transcription factor 7-like 1 [K04490]
TCF7L2 (107511705): transcription factor 7-like 2 isoform X1 [K04491]
LEF1 (107511497): lymphoid enhancer-binding factor 1 isoform X1 [K04492]
SMAD2 (107512663): mothers against decapentaplegic homolog 2 isoform X1 [K04500]
SMAD4 (107512852): mothers against decapentaplegic homolog 4 isoform X1 [K04501]
CCND1 (107503391): G1/S-specific cyclin-D1 [K04503]
BCL2L1 (107512887): bcl-2-like protein 1 isoform X1 [K04570]
TGFBR1 (107500589): TGF-beta receptor type-1 isoform X1 [K04674; EC 2.7.11.30]
RPS6KB2 (107503682): ribosomal protein S6 kinase beta-2 isoform X1 [K04688; EC 2.7.11.1]
RPS6KB1 (107510136): ribosomal protein S6 kinase beta-1 isoform X1 [K04688; EC 2.7.11.1]
IGF1R (107509347): insulin-like growth factor 1 receptor isoform X1 [K05087; EC 2.7.10.1]
MET (107497465): hepatocyte growth factor receptor isoform X1 [K05099; EC 2.7.10.1]
HGF (107501285): hepatocyte growth factor isoform X1 [K05460]
NFE2L2 (107514669): nuclear factor erythroid 2-related factor 2 isoform X1 [K05638]
ACTB (107515934): actin, cytoplasmic 1 [K05692]
ACTG1 (107520262): actin, cytoplasmic 2 [K05692]
PLCG2 (107521319): 1-phosphatidylinositol 4,5-bisphosphate phosphodiesterase gamma-2 isoform X2 [K05859; EC 3.1.4.11]
SHC1 (107505474): LOW QUALITY PROTEIN: SHC-transforming protein 1 [K06279]
SHC1 (107512423): SHC-transforming protein 1 isoform X1 [K06279]
RB1 (107520925): retinoblastoma-associated protein isoform X1 [K06618]
E2F3 (107501692): transcription factor E2F3 isoform X1 [K06620]
CDKN2A (107506789): cyclin-dependent kinase inhibitor 2A isoform X1 [K06621]
CDKN1A (107514682): cyclin-dependent kinase inhibitor 1 [K06625]
MTOR (107513109): serine/threonine-protein kinase mTOR isoform X2 [K07203; EC 2.7.11.1]
KRAS (107497434): GTPase KRas isoform X1 [K07827]
NRAS (107499847): LOW QUALITY PROTEIN: GTPase NRas [K07828]
TGFA (107519111): protransforming growth factor alpha [K08774]
ARAF (107509353): serine/threonine-protein kinase A-Raf isoform X1 [K08845; EC 2.7.11.1]
CSNK1A1 (107513552): casein kinase I isoform X1 [K08957; EC 2.7.11.1]
E2F2 (107501037): transcription factor E2F2 isoform X1 [K09389]
GAB1 (107499274): GRB2-associated-binding protein 1 isoform X1 [K09593]
DDB2 (107511851): DNA damage-binding protein 2 [K10140]
KEAP1 (107515092): kelch-like ECH-associated protein 1 [K10456]
TERT (107499970): LOW QUALITY PROTEIN: telomerase reverse transcriptase [K11126; EC 2.7.7.49]
ACTL6A (107501644): actin-like protein 6A [K11340]
107501649: actin-like protein 6A [K11340]
SMARCA4 (107515072): LOW QUALITY PROTEIN: transcription activator BRG1 [K11647; EC 5.6.2.-]
SMARCA2 (107519700): probable global transcription activator SNF2L2 isoform X1 [K11647; EC 5.6.2.-]
SMARCB1 (107501243): SWI/SNF-related matrix-associated actin-dependent regulator of chromatin subfamily B member 1 isoform X1 [K11648]
SMARCC1 (107513298): SWI/SNF complex subunit SMARCC1 [K11649]
SMARCC2 (107521246): SWI/SNF complex subunit SMARCC2 isoform X1 [K11649]
SMARCD2 (107501943): SWI/SNF-related matrix-associated actin-dependent regulator of chromatin subfamily D member 2 [K11650]
SMARCD1 (107514264): SWI/SNF-related matrix-associated actin-dependent regulator of chromatin subfamily D member 1 [K11650]
SMARCD3 (107520310): SWI/SNF-related matrix-associated actin-dependent regulator of chromatin subfamily D member 3 isoform X1 [K11650]
SMARCE1 (107513765): SWI/SNF-related matrix-associated actin-dependent regulator of chromatin subfamily E member 1 isoform X1 [K11651]
ACTL6B (107500038): actin-like protein 6B isoform X1 [K11652]
ARID1A (107503535): AT-rich interactive domain-containing protein 1A [K11653]
ARID1B (107519766): LOW QUALITY PROTEIN: AT-rich interactive domain-containing protein 1B [K11653]
BRD7 (107512250): bromodomain-containing protein 7 [K11723]
PBRM1 (107498557): protein polybromo-1 isoform X1 [K11757]
ARID2 (107504790): AT-rich interactive domain-containing protein 2 isoform X1 [K11765]
TGFB1 (107505490): transforming growth factor beta-1 proprotein isoform X1 [K13375]
TGFB2 (107520844): transforming growth factor beta-2 proprotein isoform X1 [K13376]
TGFB3 (107498899): transforming growth factor beta-3 proprotein [K13377]
IGF2 (107513179): insulin-like growth factor II isoform X1 [K13769]
BAK1 (107511968): bcl-2 homologous antagonist/killer [K14021]
SHC2 (107500961): SHC-transforming protein 2 isoform X1 [K17447]
SHC3 (107504308): SHC-transforming protein 3 isoform X5 [K17448]
SHC4 (107519965): SHC-transforming protein 4 [K17449]
E2F1 (107519491): transcription factor E2F1 [K17454]
PRKCB (107516091): protein kinase C beta type isoform X1 [K19662; EC 2.7.11.13]
PRKCG (107503061): protein kinase C gamma type isoform X2 [K19663; EC 2.7.11.13]
107501156: thioredoxin reductase 1, cytoplasmic isoform X1 [K22182; EC 1.8.1.9]
TXNRD3 (107518671): thioredoxin reductase 3 isoform X1 [K22182; EC 1.8.1.9]
TXNRD2 (107521851): thioredoxin reductase 2, mitochondrial isoform X1 [K22182; EC 1.8.1.9]
PHF10 (107500152): BRG1-associated factor 45A [K22197]
DPF3 (107505006): zinc finger protein neuro-d4/cer-d4 [K22198]
DPF1 (107520982): zinc finger protein neuro-d4/cer-d4 [K22198]
SMAD3 (107508935): mothers against decapentaplegic homolog 3 [K23605]
107499218: glutathione S-transferase P-like [K23790; EC 2.5.1.18]
GSTP1 (107503575): glutathione S-transferase P-like isoform X1 [K23790; EC 2.5.1.18]
107503958: glutathione S-transferase P-like [K23790; EC 2.5.1.18]

Name of this pathway: Hepatocellular carcinoma - Rousettus aegyptiacus (Egyptian rousette)
KEGG pathway ray05225
Class: Human Diseases > Cancer: specific types

Hepatocellular carcinoma (HCC) is a major type of primary liver cancer and one of the rare human neoplasms etiologically linked to viral factors. It has been shown that, after HBV/HCV infection and alcohol or aflatoxin B1 exposure, genetic and epigenetic changes occur. The recurrent mutated genes were found to be highly enriched in multiple key driver signaling processes, including telomere maintenance, TP53, cell cycle regulation, the Wnt/beta-catenin pathway (CTNNB1 and AXIN1), the phosphatidylinositol-3 kinase (PI3K)/AKT/mammalian target of rapamycin (mTOR) pathway. Recent studies using whole-exome sequencing have revealed recurrent mutations in new driver genes involved in the chromatin remodelling (ARID1A and ARID2) and the oxidative stress (NFE2L2) pathways.
